Selenocysteinyl-tRNA(Sec) biosynthesis in Methyloradius palustris

Class: Aminoacyl-tRNA biosynthesis. Proteins placed by automatic annotation (unreviewed entries).

Sub-pathway: L-seryl-tRNA(Sec) from L-serine and tRNA(Sec)
Step 1 of 1: serine--tRNA ligase (EC 6.1.1.11). Genes: serS (ZMTM_10530, A0A8D5JW73)
  tRNA(Ser) + L-serine + ATP = L-seryl-tRNA(Ser) + AMP + diphosphate + H(+) [RHEA:12292]
  tRNA(Sec) + L-serine + ATP = L-seryl-tRNA(Sec) + AMP + diphosphate + H(+) [RHEA:42580]
